Guanine degradation in Clostridium sulfidigenes

Class: Purine metabolism. Proteins placed by automatic annotation (unreviewed entries).

Sub-pathway: xanthine from guanine
Step 1 of 1: guanine deaminase (EC 3.5.4.3). Genes: IO99_12185 (A0A084JAA5)
  guanine + H2O + H(+) = xanthine + NH4(+) [RHEA:14665]
